Pathway: Amino sugar and nucleotide sugar metabolism - Okeanomitos corallinicola
KEGG pathway ocf00520
Organism: Okeanomitos corallinicola (Prokaryotes > Bacteria > Cyanobacteriota > Okeanomitos)
The steps and any description are KEGG's general ones. This genome's genes are matched to them by orthology.
Only part of this genome's gene assignments is listed here.
Class: Metabolism > Glycan biosynthesis and metabolism

## UDP-MurNAc biosynthesis, Fru-6P => UDP-MurNAc (module M00995, complete in this genome)
Step 1: D-Fructose 6-phosphate => D-Glucosamine 6-phosphate. L-Glutamine + D-Fructose 6-phosphate <=> L-Glutamate + D-Glucosamine 6-phosphate (R00768, EC 2.6.1.16). Catalysed by glutamine---fructose-6-phosphate transaminase (isomerizing): glmS (WJM97_18635).
Step 2: D-Glucosamine 6-phosphate <=> alpha-D-Glucosamine 1-phosphate. alpha-D-Glucosamine 1-phosphate <=> D-Glucosamine 6-phosphate (R02060, EC 5.4.2.10). Catalysed by phosphoglucosamine mutase: glmM (WJM97_07685).
Step 3: alpha-D-Glucosamine 1-phosphate => N-Acetyl-alpha-D-glucosamine 1-phosphate. Acetyl-CoA + alpha-D-Glucosamine 1-phosphate <=> CoA + N-Acetyl-alpha-D-glucosamine 1-phosphate (R05332, EC 2.3.1.157). Catalysed by bifunctional UDP-N-acetylglucosamine pyrophosphorylase / glucosamine-1-phosphate N-acetyltransferase: glmU (WJM97_01485).
Step 4: N-Acetyl-alpha-D-glucosamine 1-phosphate => UDP-N-acetyl-alpha-D-glucosamine. UTP + N-Acetyl-alpha-D-glucosamine 1-phosphate <=> Diphosphate + UDP-N-acetyl-alpha-D-glucosamine (R00416, EC 2.7.7.23). Catalysed by bifunctional UDP-N-acetylglucosamine pyrophosphorylase / glucosamine-1-phosphate N-acetyltransferase: glmU.
Step 5: UDP-N-acetyl-alpha-D-glucosamine => UDP-N-acetyl-3-(1-carboxyvinyl)-D-glucosamine. Phosphoenolpyruvate + UDP-N-acetyl-alpha-D-glucosamine <=> UDP-N-acetyl-3-(1-carboxyvinyl)-D-glucosamine + Orthophosphate (R00660, EC 2.5.1.7). Catalysed by UDP-N-acetylglucosamine 1-carboxyvinyltransferase: murA (WJM97_14065).
Step 6: UDP-N-acetyl-3-(1-carboxyvinyl)-D-glucosamine => UDP-N-acetylmuramate. UDP-N-acetylmuramate + NAD+ <=> UDP-N-acetyl-3-(1-carboxyvinyl)-D-glucosamine + NADH + H+ (R03191, EC 1.3.1.98). Catalysed by UDP-N-acetylmuramate dehydrogenase: murB (WJM97_13045). Alternatively: UDP-N-acetylmuramate + NADP+ <=> UDP-N-acetyl-3-(1-carboxyvinyl)-D-glucosamine + NADPH + H+ (R03192, EC 1.3.1.98). Catalysed by UDP-N-acetylmuramate dehydrogenase: murB.

## Further reactions
* 1,6-Anhydro-N-acetyl-beta-muramate => N-Acetylmuramic acid 6-phosphate. ATP + 1,6-Anhydro-N-acetyl-beta-muramate + H2O <=> ADP + N-Acetylmuramic acid 6-phosphate (R12755, EC 2.7.1.170). Catalysed by anhydro-N-acetylmuramic acid kinase: WJM97_15790.
* UDP-glucose <=> UDP-alpha-D-galactose (R00291, EC 5.1.3.2). Catalysed by UDP-glucose 4-epimerase: galE (WJM97_10235).
* UDP-N-acetyl-alpha-D-glucosamine <=> UDP-N-acetyl-D-mannosamine (R00420, EC 5.1.3.14). Catalysed by UDP-N-acetylglucosamine 2-epimerase (non-hydrolysing): wecB (WJM97_04790).
* N-Acetyl-D-glucosamine 6-phosphate => D-Glucosamine 6-phosphate. N-Acetyl-D-glucosamine 6-phosphate + H2O <=> D-Glucosamine 6-phosphate + Acetate (R02059, EC 3.5.1.25). Catalysed by N-acetylglucosamine-6-phosphate deacetylase: nagA (WJM97_20400).
* Chitobiose => N-Acetyl-D-glucosamine. Chitobiose + H2O <=> 2 N-Acetyl-D-glucosamine (R00022, EC 3.2.1.52). Catalysed by beta-N-acetylhexosaminidase: nagZ (WJM97_02260).
* N-Acetylmuramic acid 6-phosphate <=> N-Acetyl-D-glucosamine 6-phosphate. (R)-Lactate + N-Acetyl-D-glucosamine 6-phosphate <=> N-Acetylmuramic acid 6-phosphate + H2O (R08555, EC 4.2.1.126). Catalysed by N-acetylmuramic acid 6-phosphate etherase: murQ (WJM97_20690).
* D-Glucose 1-phosphate <=> ADP-glucose. ATP + D-Glucose 1-phosphate <=> Diphosphate + ADP-glucose (R00948, EC 2.7.7.27). Catalysed by glucose-1-phosphate adenylyltransferase: WJM97_17835.
* D-Glucose 1-phosphate <=> CDP-glucose. CTP + D-Glucose 1-phosphate <=> Diphosphate + CDP-glucose (R00956, EC 2.7.7.33). Catalysed by glucose-1-phosphate cytidylyltransferase: rfbF (WJM97_06660).
* D-Glucose 1-phosphate => dTDP-glucose. dTTP + D-Glucose 1-phosphate <=> Diphosphate + dTDP-glucose (R02328, EC 2.7.7.24). Catalysed by glucose-1-phosphate thymidylyltransferase: rfbA (WJM97_00955).

## Modules complete in this genome
* UDP-GlcNAc biosynthesis, prokaryotes, Fru-6P => UDP-GlcNAc (M00909)
* UDP-MurNAc biosynthesis, Fru-6P => UDP-MurNAc (M00995)
